A KEGG organism pathway
Organism: Cordyceps militaris (Eukaryotes > Fungi > Ascomycetes > Sordariomycetes)
Projected from a reference pathway through KEGG orthologs, so not all of it need apply to this organism.

## Reactions
* Phosphatidylcholine => Linoleate. Phosphatidylcholine + H2O <=> 1-Acyl-sn-glycero-3-phosphocholine + Linoleate (R07064, EC 3.1.1.4). Catalysed by TAG lipase / steryl ester hydrolase / phospholipase A2 / LPA acyltransferase: CCM_08202; cytosolic phospholipase A2: CCM_02980.
* Linoleate => (8E,10R,12Z)-10-Hydroperoxy-8,12-octadecadienoate. Linoleate + Oxygen <=> (8E,10R,12Z)-10-Hydroperoxy-8,12-octadecadienoate (R09811, EC 1.13.11.62). Catalysed by linoleate 10R-lipoxygenase: CCM_08032.

Name of this pathway: Linoleic acid metabolism - Cordyceps militaris
KEGG pathway cmt00591
Class: Metabolism > Lipid metabolism
